A KEGG organism pathway
Organism: Xanthomonas sp. SS (Prokaryotes > Bacteria > other Gammaproteobacteria > Xanthomonas)
The steps and any description are KEGG's general ones. This genome's genes are matched to them by orthology.

## Reactions
  L-Aspartate => 4-Phospho-L-aspartate. ATP + L-Aspartate <=> ADP + 4-Phospho-L-aspartate (R00480, EC 2.7.2.4). Catalysed by bifunctional aspartokinase / homoserine dehydrogenase 1: HEP74_02280; bifunctional diaminopimelate decarboxylase / aspartate kinase: HEP74_01346.
  Sulfate => Adenylyl sulfate. ATP + Sulfate <=> Diphosphate + Adenylyl sulfate (R00529, EC 2.7.7.4). Catalysed by bifunctional enzyme CysN/CysC: HEP74_01006; sulfate adenylyltransferase subunit 2: HEP74_01005.
  Pyruvate + L-Aspartate 4-semialdehyde => (2S,4S)-4-Hydroxy-2,3,4,5-tetrahydrodipicolinate. L-Aspartate 4-semialdehyde + Pyruvate <=> (2S,4S)-4-Hydroxy-2,3,4,5-tetrahydrodipicolinate + H2O (R10147, EC 4.3.3.7). Catalysed by 4-hydroxy-tetrahydrodipicolinate synthase: dapA (HEP74_00633), HEP74_02328.
  (2S,4S)-4-Hydroxy-2,3,4,5-tetrahydrodipicolinate => 2,3,4,5-Tetrahydrodipicolinate. 2,3,4,5-Tetrahydrodipicolinate + NAD+ + H2O <=> (2S,4S)-4-Hydroxy-2,3,4,5-tetrahydrodipicolinate + NADH + H+ (R04198, EC 1.17.1.8). Catalysed by 4-hydroxy-tetrahydrodipicolinate reductase: HEP74_02238.
  (2S,4S)-4-Hydroxy-2,3,4,5-tetrahydrodipicolinate => 2,3,4,5-Tetrahydrodipicolinate. 2,3,4,5-Tetrahydrodipicolinate + NADP+ + H2O <=> (2S,4S)-4-Hydroxy-2,3,4,5-tetrahydrodipicolinate + NADPH + H+ (R04199, EC 1.17.1.8). Catalysed by 4-hydroxy-tetrahydrodipicolinate reductase: HEP74_02238.

## Other genes on the map
  HEP74_02645: aspartate-semialdehyde dehydrogenase [K00133; EC 1.2.1.11]

Name of this pathway: Monobactam biosynthesis - Xanthomonas sp. SS
KEGG pathway xas00261
Class: Metabolism > Biosynthesis of other secondary metabolites

Monobactams are beta-lactam antibiotics containing a monocyclic beta-lactam nucleus, which is structurally different from penicillin and cephalosporin core structures with another fused ring. This diagram shows biosynthesis of nocardicin A, a naturally occurring monobactam, via the pentapeptide formed by condensation of L-4-hydroxyphenylglycine (L-pHPG), L-arginine and L-serine. Other naturally occurring monobactams are also shown but the biosynthetic pathway is not yet fully characterized. Sulfazecin and other 3-aminomonobactamic acid derivatives are derived from serine or threonine, and tabtoxinine-beta-lactam is a phytotoxin. Aztreonam, a synthetic monobactam originally isolated as SQ 26,180 from Chromobacterium violaceum, is the first clinically used monobactam.
